A KEGG organism pathway
Organism: Empedobacter brevis (Prokaryotes > Bacteria > Bacteroidota > Empedobacter)
Derived from the reference map by orthology, which does not show that the pathway is active here.

Reaction sequence 1 (genes listed for only part of it)
1) Phenylacetic acid => Phenylacetyl-CoA. ATP + Phenylacetic acid + CoA <=> AMP + Diphosphate + Phenylacetyl-CoA (R02539, EC 6.2.1.30). Catalysed by phenylacetate-CoA ligase: F0358_13585, F0358_16600.
2) Phenylacetyl-CoA => 2-(1,2-Epoxy-1,2-dihydrophenyl)acetyl-CoA. Phenylacetyl-CoA + Oxygen + NADPH + H+ <=> 2-(1,2-Epoxy-1,2-dihydrophenyl)acetyl-CoA + H2O + NADP+ (R09838, EC 1.14.13.149). Catalysed by ring-1,2-phenylacetyl-CoA epoxidase subunit PaaA: paaA (F0358_13570); ring-1,2-phenylacetyl-CoA epoxidase subunit PaaC: paaC (F0358_13560); ring-1,2-phenylacetyl-CoA epoxidase subunit PaaD: paaJ (F0358_13555); ring-1,2-phenylacetyl-CoA epoxidase subunit PaaE: F0358_12315, paaK (F0358_13575).
3) 2-(1,2-Epoxy-1,2-dihydrophenyl)acetyl-CoA <=> 2-Oxepin-2(3H)-ylideneacetyl-CoA (R09837, EC 5.3.3.18). Catalysed by 2-(1,2-epoxy-1,2-dihydrophenyl)acetyl-CoA isomerase: F0358_13550.
4) 2-Oxepin-2(3H)-ylideneacetyl-CoA => 3-Oxo-5,6-dehydrosuberyl-CoA semialdehyde. 2-Oxepin-2(3H)-ylideneacetyl-CoA + H2O <=> 3-Oxo-5,6-dehydrosuberyl-CoA semialdehyde (R09836, EC 3.3.2.12). Catalysed by oxepin-CoA hydrolase / 3-oxo-5,6-dehydrosuberyl-CoA semialdehyde dehydrogenase: paaZ (F0358_13525).
5) 3-Oxo-5,6-dehydrosuberyl-CoA semialdehyde => 3-Oxo-5,6-dehydrosuberyl-CoA. 3-Oxo-5,6-dehydrosuberyl-CoA semialdehyde + NADP+ + H2O <=> 3-Oxo-5,6-dehydrosuberyl-CoA + NADPH + H+ (R09820, EC 1.2.1.91). Catalysed by oxepin-CoA hydrolase / 3-oxo-5,6-dehydrosuberyl-CoA semialdehyde dehydrogenase: paaZ.
6) 3-Oxo-5,6-dehydrosuberyl-CoA => 5-Carboxy-2-pentenoyl-CoA. 3-Oxo-5,6-dehydrosuberyl-CoA + CoA <=> 5-Carboxy-2-pentenoyl-CoA + Acetyl-CoA (R09839, EC 2.3.1.223). Catalysed by 2-(1,2-epoxy-1,2-dihydrophenyl)acetyl-CoA isomerase: F0358_13550.
7) 5-Carboxy-2-pentenoyl-CoA => (3S)-3-Hydroxyadipyl-CoA. Reaction R06942. No gene is listed for this step.
8) (3S)-3-Hydroxyadipyl-CoA => 3-Oxoadipyl-CoA. (3S)-3-Hydroxyadipyl-CoA + NAD+ <=> 3-Oxoadipyl-CoA + NADH + H+ (R06941, EC 1.1.1.157). Catalysed by 3-hydroxybutyryl-CoA dehydrogenase: F0358_06990, F0358_13545.
9) 3-Oxoadipyl-CoA => Succinyl-CoA. Reaction R00829. No gene is listed for this step.

Further reactions
Phenylacetyl-CoA => Phenylacetic acid. Phenylacetyl-CoA + H2O <=> Phenylacetic acid + CoA (R09840, EC 3.1.2.-). Catalysed by acyl-CoA thioesterase: paaI (F0358_13540).
Phenylpyruvate <=> L-Phenylalanine. L-Phenylalanine + 2-Oxoglutarate <=> Phenylpyruvate + L-Glutamate (R00694, EC 2.6.1.1, 2.6.1.9). Catalysed by aspartate aminotransferase: F0358_07000, F0358_10960; histidinol-phosphate aminotransferase: hisC (F0358_06400).
Phenylpyruvate => 2-Hydroxyphenylacetate. Phenylpyruvate + Oxygen <=> 2-Hydroxyphenylacetate + CO2 (R01372, EC 1.13.11.27). Catalysed by 4-hydroxyphenylpyruvate dioxygenase: hppD (F0358_13605).
L-Phenylalanine => 2-Phenylacetamide. L-Phenylalanine + Oxygen <=> 2-Phenylacetamide + CO2 (R00698, EC 1.11.1.21). Catalysed by catalase-peroxidase: katG (F0358_00250).

Other genes on the map
F0358_13565: 1,2-phenylacetyl-CoA epoxidase subunit

The pathway described above: Phenylalanine metabolism - Empedobacter brevis
KEGG pathway ebv00360
Class: Metabolism > Amino acid metabolism
